Organism: Triticum aestivum
Source: MapMan bin assignment (PLAZA 5.0)

Sugar efflux transporter (106):
LOC123040148, LOC123040149, LOC123040150, LOC123040151, LOC123040152, LOC123048310, LOC123048311, LOC123048313, LOC123048381, LOC123057968, LOC123058473, LOC123062955, LOC123065550, LOC123071827, LOC123074659, LOC123080148, LOC123081889, LOC123083272, LOC123085859, LOC123086502, LOC123089254, LOC123089595, LOC123093103, LOC123094877, LOC123097216,
LOC123097515, LOC123099963, LOC123102164, LOC123102165, LOC123107367, LOC123110313, LOC123110707, LOC123115599, LOC123116511, LOC123119344, LOC123119345, LOC123125112, LOC123127671, LOC123128930, LOC123128931, LOC123129914, LOC123129915, LOC123131309, LOC123132488, LOC123133102, LOC123133103, LOC123133104, LOC123134816, LOC123136558, LOC123137437,
LOC123139605, LOC123139606, LOC123139607, LOC123139608, LOC123140686, LOC123140687, LOC123140688, LOC123140689, LOC123144064, LOC123144784, LOC123146087, LOC123146088, LOC123146089, LOC123147015, LOC123147800, LOC123149408, LOC123150068, LOC123151847, LOC123154906, LOC123154907, LOC123156692, LOC123157400, LOC123158907, LOC123158985, LOC123160408,
LOC123160413, LOC123161631, LOC123161801, LOC123164306, LOC123165606, LOC123167801, LOC123168107, LOC123170052, LOC123170253, LOC123174323, LOC123175425, LOC123176096, LOC123176327, LOC123176664, LOC123177771, LOC123177772, LOC123180222, LOC123180764, LOC123184364, LOC123184365, LOC123184414, TraesCS2B03G0032500, TraesCS2B03G0141200, TraesCS3D03G0540400, TraesCS4B03G0468700,
TraesCS5B03G0818400, TraesCS7A03G1221300, TraesCS7B03G0175400, TraesCS7B03G0175800, TraesCS7B03G1107700, TraesCS7D03G1161100

Protein (22):
- LOC123059615 (sulfite exporter TauE/SafE family protein 3)
- LOC123062276 (sulfite exporter TauE/SafE family protein 5)
- LOC123066965 (sulfite exporter TauE/SafE family protein 3-like)
- LOC123071036 (sulfite exporter TauE/SafE family protein 5)
- LOC123075906 (sulfite exporter TauE/SafE family protein 3-like)
- LOC123079408 (sulfite exporter TauE/SafE family protein 5)
- LOC123084322 (sulfite exporter TauE/SafE family protein 2-like)
- LOC123085515 (sulfite exporter TauE/SafE family protein 3-like)
- LOC123087021 (sulfite exporter TauE/SafE family protein 4)
- LOC123090938 (sulfite exporter TauE/SafE family protein 4)
- LOC123092519 (sulfite exporter TauE/SafE family protein 3)
- LOC123095968 (sulfite exporter TauE/SafE family protein 4)
- LOC123097836 (sulfite exporter TauE/SafE family protein 3)
- LOC123103525 (sulfite exporter TauE/SafE family protein 3)
- LOC123111743 (sulfite exporter TauE/SafE family protein 3)
- LOC123121298 (sulfite exporter TauE/SafE family protein 3)
- LOC123150407 (sulfite exporter TauE/SafE family protein 3)
- LOC123152493 (sulfite exporter TauE/SafE family protein 2-like)
- LOC123157143 (sulfite exporter TauE/SafE family protein 3)
- LOC123162511 (sulfite exporter TauE/SafE family protein 3-like)
- LOC123165530 (sulfite exporter TauE/SafE family protein 3)
- LOC123170482 (sulfite exporter TauE/SafE family protein 2)

Protein (6):
LOC123084895 LOC123088279 LOC123093197 LOC123098460 LOC123152454 LOC123168382

MapMan bin: Solute transport > carrier-mediated transport > TOC superfamily
Identifier: 24.2.6
Parent bin: Solute transport > carrier-mediated transport
Child terms with annotated genes: Solute transport > carrier-mediated transport > TOC superfamily > sugar efflux transporter (SWEET) (106); Solute transport > carrier-mediated transport > TOC superfamily > transport protein (TSUP) (22); Solute transport > carrier-mediated transport > TOC superfamily > transport protein (NiCoT) (6)
